# Ribosome biogenesis in eukaryotes - Scyliorhinus canicula (smaller spotted catshark)
KEGG pathway scau03008
Organism: Scyliorhinus canicula (smaller spotted catshark) (Eukaryotes > Animals > other Vertebrates > Cartilaginous fishes)
Genes are placed on KEGG's reference pathway by orthology. The organism may not use every step.
Class: Genetic Information Processing > Translation

Ribosomes are the cellular factories responsible for making proteins. In eukaryotes, ribosome biogenesis involves the production and correct assembly of four rRNAs and about 80 ribosomal proteins. It requires hundreds of factors not present in the mature particle. In the absence of these proteins, ribosome biogenesis is stalled and cell growth is terminated even under optimal growth conditions. The primary pre-rRNA transcript is assembled into the 90S pre-ribosome, which contains both 40S and 60S assembly factors. Within this complex, the pre-rRNA is cleaved. pre-60S ribosomes are subjected to several sequential processing steps in the nucleoplasm involving numerous assembly intermediates before it is exported to the cytoplasm and matured into the 60S ribosomal subunit. The pre-40S ribosome is matured to the small ribosomal subunit in the cytoplasm by cleavage.

## Genes
* pop1 (119972225): ribonuclease P/MRP protein subunit POP1 [K01164; EC 3.1.26.5]
* 119951084: 5S ribosomal RNA [K01981]
* 119954572: 5S ribosomal RNA [K01981]
* 119968066: 5S ribosomal RNA [K01981]
* 119968093: 5S ribosomal RNA [K01981]
* 119968103: 5S ribosomal RNA [K01981]
* 119968114: 5S ribosomal RNA [K01981]
* 119970806: 5S ribosomal RNA [K01981]
* 119972972: 5S ribosomal RNA [K01981]
* 119975283: 5S ribosomal RNA [K01981]
* 119975289: 5S ribosomal RNA [K01981]
* 119975300: 5S ribosomal RNA [K01981]
* 119975311: 5S ribosomal RNA [K01981]
* 119975312: 5S ribosomal RNA [K01981]
* 119975313: 5S ribosomal RNA [K01981]
* 119975314: 5S ribosomal RNA [K01981]
* 119975315: 5S ribosomal RNA [K01981]
* 119975316: 5S ribosomal RNA [K01981]
* 119975317: 5S ribosomal RNA [K01981]
* 119975318: 5S ribosomal RNA [K01981]
* 119975320: 5S ribosomal RNA [K01981]
* 119975321: 5S ribosomal RNA [K01981]
* 119975322: 5S ribosomal RNA [K01981]
* 119975323: 5S ribosomal RNA [K01981]
* 119975324: 5S ribosomal RNA [K01981]
* 119975325: 5S ribosomal RNA [K01981]
* 119975326: 5S ribosomal RNA [K01981]
* 119975327: 5S ribosomal RNA [K01981]
* 119975328: 5S ribosomal RNA [K01981]
* 119975329: 5S ribosomal RNA [K01981]
* 119975330: 5S ribosomal RNA [K01981]
* 119975331: 5S ribosomal RNA [K01981]
* 119975335: 5S ribosomal RNA [K01981]
* 119975346: 5S ribosomal RNA [K01981]
* 119978359: 5S ribosomal RNA [K01981]
* 119956967: 5.8S ribosomal RNA [K01986]
* 119962523: 5.8S ribosomal RNA [K01986]
* 119968094: 5.8S ribosomal RNA [K01986]
* zgc:86598 (119966649): (RefSeq) STKc_CK2_alpha domain-containing protein [K03097; EC 2.7.11.1]
* 119969700: casein kinase II subunit alpha isoform X1 [K03097; EC 2.7.11.1]
* csnk2a2b (119970893): (RefSeq) casein kinase II subunit alpha' [K03097; EC 2.7.11.1]
* csnk2b (119976414): casein kinase II subunit beta [K03115]
* pop5 (119963144): ribonuclease P/MRP protein subunit POP5 [K03537; EC 3.1.26.5]
* pop4 (119971277): ribonuclease P protein subunit POP4 [K03538; EC 3.1.26.5]
* drosha (119965743): ribonuclease III [K03685; EC 3.1.26.3]
* gtpbp4 (119966515): nucleolar GTP-binding protein [K06943]
* riok1 (119972797): (RefSeq) serine/threonine-protein kinase RIO1 [K07178; EC 2.7.11.1]
* riok2 (119970493): (RefSeq) serine/threonine-protein kinase RIO2 isoform X1 [K07179; EC 2.7.11.1]
* nmd3 (119976055): 60S ribosomal export protein NMD3 [K07562]
* 119963535: LOW QUALITY PROTEIN: GTP-binding nuclear protein Ran-like [K07936]
* 119969109: GTP-binding nuclear protein Ran [K07936]
* rcl1 (119970191): RNA 3'-terminal phosphate cyclase-like protein [K11108]
* nhp2 (119978558): H/ACA ribonucleoprotein complex subunit 2 [K11129]
* dkc1 (119952112): H/ACA ribonucleoprotein complex subunit 4 [K11131; EC 5.4.99.-]
* nob1 (119971200): RNA-binding protein NOB1 [K11883]
* xrn1 (119976562): 5'-3' exoribonuclease 1 [K12618; EC 3.1.13.-]
* xrn2 (119970905): 5'-3' exoribonuclease 2 [K12619; EC 3.1.13.-]
* snu13b (119978850): U4/U6 small nuclear ribonucleoprotein SNU13 [K12845]
* rexo2 (119954109): oligoribonuclease [K13288; EC 3.1.-.-]
* nxf1b (119958994): nuclear RNA export factor [K14284]
* nxt2 (119952114): NTF2-related export protein 1/2 [K14285]
* 119956955: small nucleolar RNA U3 [K14483]
* 119956956: small nucleolar RNA U3 [K14483]
* 119956957: small nucleolar RNA U3 [K14483]
* 119970824: small nucleolar RNA U3 [K14483]
* 119975348: small nucleolar RNA U3 [K14483]
* 119975349: small nucleolar RNA U3 [K14483]
* 119975350: small nucleolar RNA U3 [K14483]
* 119956771: ribonucleases P/MRP protein subunit RPP25 [K14525; EC 3.1.26.5]
* rpp25l (119962703): ribonucleases P/MRP protein subunit RPP25 [K14525; EC 3.1.26.5]
* pop7 (119958475): ribonuclease P/MRP protein subunit RPP20 [K14527; EC 3.1.26.5]
* rpp40 (119965798): ribonucleases P/MRP protein subunit RPP40 [K14530; EC 3.1.26.5]
* efl1 (119974423): ribosome assembly protein 1 [K14536; EC 3.6.5.-]
* gnl2 (119968338): nuclear GTP-binding protein [K14537]
* gnl3l (119955795): nuclear GTP-binding protein [K14538]
* gnl3 (119973920): nuclear GTP-binding protein [K14538]
* lsg1 (119975717): large subunit GTPase 1 [K14539; EC 3.6.1.-]
* nol6 (119962714): U3 small nucleolar RNA-associated protein 22 [K14544]
* wdr43 (119967055): U3 small nucleolar RNA-associated protein 5 [K14546]
* utp4 (119972005): U3 small nucleolar RNA-associated protein 4 [K14548]
* utp15 (119970590): U3 small nucleolar RNA-associated protein 15 [K14549]
* wdr75 (119961820): NET1-associated nuclear protein 1 (U3 small nucleolar RNA-associated protein 17) [K14552]
* utp18 (119953304): U3 small nucleolar RNA-associated protein 18 [K14553]
* wdr36 (119970466): U3 small nucleolar RNA-associated protein 21 [K14554]
* tbl3 (119978344): U3 small nucleolar RNA-associated protein 13 [K14555]
* wdr3 (119968951): U3 small nucleolar RNA-associated protein 12 [K14556]
* mphosph10 (119956853): U3 small nucleolar RNA-associated protein MPP10 [K14559]
* imp3 (119964934): U3 small nucleolar ribonucleoprotein protein IMP3 [K14560]
* imp4 (119955648): U3 small nucleolar ribonucleoprotein protein IMP4 [K14561]
* fbl (119974512): rRNA 2'-O-methyltransferase fibrillarin [K14563; EC 2.1.1.-]
* 119963798: nucleolar protein 56 [K14564]
* 119958411: nucleolar protein 58 [K14565]
* fcf1 (119951270): U3 small nucleolar RNA-associated protein 24 [K14566]
* si:dkey-251i10.3 (119951891): U3 small nucleolar RNA-associated protein 14 [K14567]
* bms1 (119956073): ribosome biogenesis protein BMS1 [K14569]
* rexo1 (119952960): RNA exonuclease [K14570; EC 3.1.-.-]
* rexo5 (119978268): RNA exonuclease [K14570; EC 3.1.-.-]
* mdn1 (119967187): midasin [K14572]
* rbm28 (119973490): nucleolar protein 4 [K14573]
* sbds (119974791): ribosome maturation protein SDO1 [K14574]
* afg2a (119963365): ATPase family gene 2 protein homolog A [K14575]
* ak6 (119970568): adenylate kinase [K18532; EC 2.7.4.3]
